Organism: Roseiflexus castenholzii DSM 13941. Proteins placed by automatic annotation (unreviewed entries).

Sub-pathway: L-serine from 3-phospho-D-glycerate
Step 1 of 3: phosphoglycerate dehydrogenase (EC 1.1.1.95); 2-oxoglutarate reductase (EC 1.1.1.399). Genes: Rcas_0263 (A7NG09)
  (2R)-3-phosphoglycerate + NAD(+) = 3-phosphooxypyruvate + NADH + H(+) [RHEA:12641]
  (R)-2-hydroxyglutarate + NAD(+) = 2-oxoglutarate + NADH + H(+) [RHEA:49612]
Step 2 of 3: phosphoserine transaminase (EC 2.6.1.52). Genes: serC (Rcas_3363, A7NPB7)
  O-phospho-L-serine + 2-oxoglutarate = 3-phosphooxypyruvate + L-glutamate [RHEA:14329]
  4-(phosphooxy)-L-threonine + 2-oxoglutarate = (R)-3-hydroxy-2-oxo-4-phosphooxybutanoate + L-glutamate [RHEA:16573]

Pathway: L-serine biosynthesis (amino-acid biosynthesis) in Roseiflexus castenholzii DSM 13941.
